Valine, leucine and isoleucine degradation - Chloroherpeton thalassium
KEGG pathway cts00280
Organism: Chloroherpeton thalassium (Prokaryotes > Bacteria > Chlorobiota > Chloroherpeton)
The steps and any description are KEGG's general ones. This genome's genes are matched to them by orthology.
Class: Metabolism > Amino acid metabolism

[Propanoyl-CoA metabolism, propanoyl-CoA => succinyl-CoA (module M00741, partly present)]
1. Propanoyl-CoA => (S)-Methylmalonyl-CoA. ATP + Propanoyl-CoA + HCO3- <=> ADP + Orthophosphate + (S)-Methylmalonyl-CoA (R01859, EC 6.4.1.3). Catalysed by propionyl-CoA carboxylase alpha subunit: Ctha_2638.
2. (S)-Methylmalonyl-CoA <=> (R)-Methylmalonyl-CoA. (R)-Methylmalonyl-CoA <=> (S)-Methylmalonyl-CoA (R02765, EC 5.1.99.1). Catalysed by methylmalonyl-CoA/ethylmalonyl-CoA epimerase: Ctha_0589.
3. (R)-Methylmalonyl-CoA <=> Succinyl-CoA (R00833, EC 5.4.99.2). Catalysed by methylmalonyl-CoA mutase: Ctha_0849, Ctha_0850.

[Further reactions]
  L-Leucine <=> 4-Methyl-2-oxopentanoate. L-Leucine + 2-Oxoglutarate <=> 4-Methyl-2-oxopentanoate + L-Glutamate (R01090, EC 2.6.1.42). Catalysed by branched-chain amino acid aminotransferase: Ctha_0332.
  4-Methyl-2-oxopentanoate + Thiamin diphosphate => 3-Methyl-1-hydroxybutyl-ThPP. 4-Methyl-2-oxopentanoate + Thiamin diphosphate <=> 3-Methyl-1-hydroxybutyl-ThPP + CO2 (R07601, EC 1.2.4.4). Catalysed by 2-oxoisovalerate dehydrogenase E1 component: Ctha_0429, Ctha_2297.
  3-Methyl-1-hydroxybutyl-ThPP + Enzyme N6-(lipoyl)lysine <=> [Dihydrolipoyllysine-residue (2-methylpropanoyl)transferase] S-(3-methylbutanoyl)dihydrolipoyllysine + Thiamin diphosphate (R07602, EC 1.2.4.4). Catalysed by 2-oxoisovalerate dehydrogenase E1 component: Ctha_0429, Ctha_2297.
  Enzyme N6-(dihydrolipoyl)lysine => Enzyme N6-(lipoyl)lysine. Enzyme N6-(dihydrolipoyl)lysine + NAD+ <=> Enzyme N6-(lipoyl)lysine + NADH + H+ (R07618, EC 1.8.1.4). Catalysed by dihydrolipoyl dehydrogenase: Ctha_2180.
  3-Methyl-2-oxobutanoic acid + Thiamin diphosphate => 2-Methyl-1-hydroxypropyl-ThPP. 3-Methyl-2-oxobutanoic acid + Thiamin diphosphate <=> 2-Methyl-1-hydroxypropyl-ThPP + CO2 (R07599, EC 1.2.4.4). Catalysed by 2-oxoisovalerate dehydrogenase E1 component: Ctha_0429, Ctha_2297.
  2-Methyl-1-hydroxypropyl-ThPP + Enzyme N6-(lipoyl)lysine <=> [Dihydrolipoyllysine-residue (2-methylpropanoyl)transferase] S-(2-methylpropanoyl)dihydrolipoyllysine + Thiamin diphosphate (R07600, EC 1.2.4.4). Catalysed by 2-oxoisovalerate dehydrogenase E1 component: Ctha_0429, Ctha_2297.
  (S)-3-Methyl-2-oxopentanoic acid + Thiamin diphosphate => 2-Methyl-1-hydroxybutyl-ThPP. (S)-3-Methyl-2-oxopentanoic acid + Thiamin diphosphate <=> 2-Methyl-1-hydroxybutyl-ThPP + CO2 (R07603, EC 1.2.4.4). Catalysed by 2-oxoisovalerate dehydrogenase E1 component: Ctha_0429, Ctha_2297.
  Enzyme N6-(lipoyl)lysine + 2-Methyl-1-hydroxybutyl-ThPP => [Dihydrolipoyllysine-residue (2-methylpropanoyl)transferase] S-(2-methylbutanoyl)dihydrolipoyllysine + Thiamin diphosphate. 2-Methyl-1-hydroxybutyl-ThPP + Enzyme N6-(lipoyl)lysine <=> [Dihydrolipoyllysine-residue (2-methylpropanoyl)transferase] S-(2-methylbutanoyl)dihydrolipoyllysine + Thiamin diphosphate (R07604, EC 1.2.4.4). Catalysed by 2-oxoisovalerate dehydrogenase E1 component: Ctha_0429, Ctha_2297.
  L-Valine <=> 3-Methyl-2-oxobutanoic acid. L-Valine + 2-Oxoglutarate <=> 3-Methyl-2-oxobutanoic acid + L-Glutamate (R01214, EC 2.6.1.42). Catalysed by branched-chain amino acid aminotransferase: Ctha_0332.
  L-Isoleucine <=> (S)-3-Methyl-2-oxopentanoic acid. L-Isoleucine + 2-Oxoglutarate <=> (S)-3-Methyl-2-oxopentanoic acid + L-Glutamate (R02199, EC 2.6.1.42). Catalysed by branched-chain amino acid aminotransferase: Ctha_0332.
